Polypeptide chain elongation in Levilinea saccharolytica

Class: Protein biosynthesis. Proteins placed by automatic annotation (unreviewed entries).

Other members. Genes: efp (ADN01_12680, A0A0P6XBH4)
